EMBL GEMs Mycobacterium shimoidei DSM 44152: Pentose phosphate pathway
Organism: Mycobacterium shimoidei DSM 44152
11 reactions and 12 genes.
The model file names no subsystems; reactions are grouped by the subsystem or pathway that their identifiers have in BiGG, VMH, KEGG or MetaCyc, so a group may be only a fragment of its pathway.

- NADP+ + Beta D glucose 6 phosphate => 6-phospho-D-glucono-1,5-lactone + H+ + NADPH in the cytosol. Beta-D-Glucose-6-phosphate NADP+ 1-oxoreductase (EC 1.1.1.49), encoded by WP_069396436.1.
- D-Glucose 6-phosphate + NADP+ <=> 6-phospho-D-glucono-1,5-lactone + H+ + NADPH in the cytosol. Glucose 6-phosphate dehydrogenase (EC 1.1.1.49), encoded by WP_069396436.1 or WP_069397019.1 or WP_069397833.1.
- 6-phospho-D-glucono-1,5-lactone + H2O => 6-Phospho-D-gluconate + H+ in the cytosol. 6-phosphogluconolactonase (EC 3.1.1.31), encoded by WP_069397835.1.
- 6-Phospho-D-gluconate + NADP+ => CO2 + NADPH + D-Ribulose 5-phosphate in the cytosol. Phosphogluconate dehydrogenase (EC 1.1.1.44), encoded by WP_069397018.1 or WP_069397583.1.
- D-Ribulose 5-phosphate <=> D-Xylulose 5-phosphate in the cytosol. Ribulose 5-phosphate 3-epimerase (EC 5.1.3.1), encoded by WP_069397855.1.
- Alpha-D-Ribose 5-phosphate + D-Xylulose 5-phosphate <=> Glyceraldehyde 3-phosphate + Sedoheptulose 7-phosphate in the cytosol. Transketolase (EC 2.2.1.1), encoded by WP_069397831.1.
- Glyceraldehyde 3-phosphate + Sedoheptulose 7-phosphate <=> D-Erythrose 4-phosphate + D-Fructose 6-phosphate in the cytosol. Transaldolase (EC 2.2.1.2), encoded by WP_069397832.1.
- Sedoheptulose 1,7-bisphosphate <=> Dihydroxyacetone phosphate + D-Erythrose 4-phosphate in the cytosol. Sedoheptulose 1,7-bisphosphate D-glyceraldehyde-3-phosphate-lyase (EC 4.1.2.13), encoded by WP_069394128.1.
- D-Erythrose 4-phosphate + D-Xylulose 5-phosphate <=> D-Fructose 6-phosphate + Glyceraldehyde 3-phosphate in the cytosol. Transketolase (EC 2.2.1.1), encoded by WP_069397831.1.
- ATP + Sedoheptulose 7-phosphate => ADP + H+ + Sedoheptulose 1,7-bisphosphate in the cytosol. Phosphofructokinase (s7p) (EC 2.7.1.11), encoded by WP_069395360.1.
- Alpha-D-Ribose 5-phosphate <=> D-Ribulose 5-phosphate in the cytosol. Ribose-5-phosphate isomerase (EC 5.3.1.6), encoded by WP_069394657.1.

Genes: WP_069394128.1, WP_069396436.1, WP_069397019.1, WP_069397833.1, WP_069397018.1, WP_069397583.1, WP_069395360.1, WP_069397835.1, WP_069397855.1, WP_069394657.1, WP_069397832.1, WP_069397831.1